Pyridoxine 5'-phosphate biosynthesis in Phocaeicola sartorii

Class: Cofactor biosynthesis. Proteins placed by automatic annotation (unreviewed entries).

Sub-pathway: pyridoxine 5'-phosphate from D-erythrose 4-phosphate
Step 2 of 5: 4-phosphoerythronate dehydrogenase (EC 1.1.1.290). Genes: pdxB (C802_00185, R9ID80)
  4-phospho-D-erythronate + NAD(+) = (R)-3-hydroxy-2-oxo-4-phosphooxybutanoate + NADH + H(+) [RHEA:18829]
Step 3 of 5: phosphoserine transaminase (EC 2.6.1.52). Genes: serC (C802_03158, R9I270)
  4-(phosphooxy)-L-threonine + 2-oxoglutarate = (R)-3-hydroxy-2-oxo-4-phosphooxybutanoate + L-glutamate [RHEA:16573]
  O-phospho-L-serine + 2-oxoglutarate = 3-phosphooxypyruvate + L-glutamate [RHEA:14329]
Step 5 of 5: pyridoxine 5'-phosphate synthase (EC 2.6.99.2). Genes: pdxJ (C802_01055, R9IKD9)
  3-amino-2-oxopropyl phosphate + 1-deoxy-D-xylulose 5-phosphate = pyridoxine 5'-phosphate + phosphate + 2 H2O + H(+) [RHEA:15265]
